L-phenylalanine degradation in Tripterygium wilfordii

Class: Amino-acid degradation. Proteins placed by automatic annotation (unreviewed entries).

Sub-pathway: acetoacetate and fumarate from L-phenylalanine
Step 4 of 6: homogentisate 1,2-dioxygenase (EC 1.13.11.5). Genes: HS088_TW21G00410 (A0A7J7C2W1)
  homogentisate + O2 = 4-maleylacetoacetate + H(+) [RHEA:15449]
Step 6 of 6: fumarylacetoacetase (EC 3.7.1.2). Genes: HS088_TW21G01028 (A0A7J7C419), HS088_TW09G00167 (A0A7J7D6Y0)
  4-fumarylacetoacetate + H2O = acetoacetate + fumarate + H(+) [RHEA:10244]
